L-valine degradation in Linnemannia elongata AG-77

Class: Amino-acid degradation. Proteins placed by automatic annotation (unreviewed entries).

Member: 3-hydroxyisobutyrate dehydrogenase (EC 1.1.1.31). Genes: K457DRAFT_106203 (A0A197KB60)
  3-hydroxy-2-methylpropanoate + NAD(+) = 2-methyl-3-oxopropanoate + NADH + H(+) [RHEA:17681]
